Chromatin organisation > post-translational histone modification > histone methylation > KDM1-type histone demethylase activities
Glycine max, MapMan bin assignment (MapMan store resource 533)

Identifier: 12.3.1.3
Parent bin: Chromatin organisation > post-translational histone modification > histone methylation
Child terms with annotated genes: Chromatin organisation > post-translational histone modification > histone methylation > KDM1-type histone demethylase activities > histone demethylase (KDM1a/b/c) (4); Chromatin organisation > post-translational histone modification > histone methylation > KDM1-type histone demethylase activities > histone demethylase (KDM1d) (2)

Chromatin organisation > post-translational histone modification > histone methylation > KDM1-type histone demethylase activities > histone demethylase (KDM1a/b/c) (4):
FLD, glyma.07g090100, LOC100809901, LOC106794445

Chromatin organisation > post-translational histone modification > histone methylation > KDM1-type histone demethylase activities > histone demethylase (KDM1d) (2):
LOC100779479, LOC100791869
